Organism: Gossypium hirsutum
Source: MapMan bin assignment (PLAZA 5.0)

Genes assigned to this bin (2):
- Gohir.A01G226400
- Gohir.D01G216000

MapMan bin: Protein biosynthesis > organelle machinery > plastidial ribosome > small ribosomal subunit proteome > component psPSRP4
Identifier: 17.7.2.2.24
Parent bin: Protein biosynthesis > organelle machinery > plastidial ribosome > small ribosomal subunit proteome
